Pathway: Vitamin B6 metabolism - Ornithinimicrobium cryptoxanthini
KEGG pathway ocp00750
Organism: Ornithinimicrobium cryptoxanthini (Prokaryotes > Bacteria > Actinomycetota > Ornithinimicrobium)
Projected from a reference pathway through KEGG orthologs, so not all of it need apply to this organism.
Class: Metabolism > Metabolism of cofactors and vitamins

Reactions
- 2-Oxo-3-hydroxy-4-phosphobutanoate <=> O-Phospho-4-hydroxy-L-threonine. O-Phospho-4-hydroxy-L-threonine + 2-Oxoglutarate <=> 2-Oxo-3-hydroxy-4-phosphobutanoate + L-Glutamate (R05085, EC 2.6.1.52). Catalysed by phosphoserine aminotransferase: serC (NF557_10880).
- Pyridoxine phosphate => Pyridoxal phosphate. Pyridoxine phosphate + Oxygen <=> Hydrogen peroxide + Pyridoxal phosphate (R00278, EC 1.4.3.5). Catalysed by pyridoxamine 5'-phosphate oxidase: pdxH (NF557_02305).
- D-Ribose 5-phosphate + D-Glyceraldehyde 3-phosphate + L-Glutamine => Pyridoxal phosphate. D-Ribose 5-phosphate + D-Glyceraldehyde 3-phosphate + L-Glutamine <=> Pyridoxal phosphate + L-Glutamate + 3 H2O + Orthophosphate (R10089, EC 4.3.3.6). Catalysed by pyridoxal 5'-phosphate synthase pdxS subunit: pdxS (NF557_08265); pyridoxal 5'-phosphate synthase pdxT subunit: pdxT (NF557_08270).
- O-Phospho-4-hydroxy-L-threonine => 4-Hydroxy-L-threonine. O-Phospho-4-hydroxy-L-threonine + H2O <=> 4-Hydroxy-L-threonine + Orthophosphate (R05086, EC 4.2.3.1). Catalysed by threonine synthase: thrC (NF557_12985).
- Pyridoxal => Pyridoxal phosphate. ATP + Pyridoxal <=> ADP + Pyridoxal phosphate (R00174, EC 2.7.1.35). Catalysed by pyridoxine kinase: thiD (NF557_16870).
- Pyridoxine <=> Pyridoxal. Pyridoxine + Oxygen <=> Pyridoxal + Hydrogen peroxide (R01711, EC 1.4.3.5). Catalysed by pyridoxamine 5'-phosphate oxidase: pdxH.
- Pyridoxine => Pyridoxine phosphate. ATP + Pyridoxine <=> ADP + Pyridoxine phosphate (R01909, EC 2.7.1.35). Catalysed by pyridoxine kinase: thiD.
- Pyridoxamine phosphate => Pyridoxal phosphate. Pyridoxamine phosphate + H2O + Oxygen <=> Pyridoxal phosphate + Ammonia + Hydrogen peroxide (R00277, EC 1.4.3.5). Catalysed by pyridoxamine 5'-phosphate oxidase: pdxH.
- Pyridoxamine <=> Pyridoxal. Pyridoxamine + H2O + Oxygen <=> Pyridoxal + Ammonia + Hydrogen peroxide (R01710, EC 1.4.3.5). Catalysed by pyridoxamine 5'-phosphate oxidase: pdxH.
- Pyridoxamine => Pyridoxamine phosphate. ATP + Pyridoxamine <=> ADP + Pyridoxamine phosphate (R02493, EC 2.7.1.35). Catalysed by pyridoxine kinase: thiD.

Modules complete in this genome
- Pyridoxal phosphate biosynthesis, R5P + glyceraldehyde-3P + glutamine => pyridoxal-P (M00916)
